Organism: Phaeovulum vinaykumarii. Proteins placed by automatic annotation (unreviewed entries).

Sub-pathway: iminoaspartate from L-aspartate (oxidase route)
Step 1 of 1: L-aspartate oxidase (EC 1.4.3.16). Genes: SAMN05421795_10673 (A0A1N7M998)
  L-aspartate + O2 = iminosuccinate + H2O2 [RHEA:25876]

Sub-pathway: nicotinate D-ribonucleotide from nicotinate
Step 1 of 1: nicotinate phosphoribosyltransferase (EC 6.3.4.21). Genes: pncB (SAMN05421795_10879, A0A1N7MMB4)
  5-phospho-alpha-D-ribose 1-diphosphate + nicotinate + ATP + H2O = nicotinate beta-D-ribonucleotide + ADP + phosphate + diphosphate [RHEA:36163]

Sub-pathway: quinolinate from L-kynurenine
Step 2 of 3: kynureninase (EC 3.7.1.3). Genes: SAMN05421795_10780 (A0A1N7MGH8)
  3-hydroxy-L-kynurenine + H2O = 3-hydroxyanthranilate + L-alanine + H(+) [RHEA:25143]
  L-kynurenine + H2O = anthranilate + L-alanine + H(+) [RHEA:16813]

Sub-pathway: quinolinate from iminoaspartate
Step 1 of 1: quinolinate synthase (EC 2.5.1.72). Genes: nadA (SAMN05421795_10674, A0A1N7M8U9)
  iminosuccinate + dihydroxyacetone phosphate = quinolinate + phosphate + 2 H2O + H(+) [RHEA:25888]

Sub-pathway: nicotinate D-ribonucleotide from quinolinate
Step 1 of 1: nicotinate-nucleotide diphosphorylase (carboxylating) (EC 2.4.2.19). Genes: SAMN05421795_10672 (A0A1N7M990)
  nicotinate beta-D-ribonucleotide + CO2 + diphosphate = quinolinate + 5-phospho-alpha-D-ribose 1-diphosphate + 2 H(+) [RHEA:12733]

Sub-pathway: deamido-NAD(+) from nicotinate D-ribonucleotide
Step 1 of 1: nicotinate-nucleotide adenylyltransferase (EC 2.7.7.18). Genes: nadD (SAMN05421795_102240, A0A1N7KWV9)
  nicotinate beta-D-ribonucleotide + ATP + H(+) = deamido-NAD(+) + diphosphate [RHEA:22860]

Sub-pathway: NAD(+) from deamido-NAD(+) (L-Gln route)
Step 1 of 1: NAD(+) synthase (glutamine-hydrolyzing) (EC 6.3.5.1). Genes: nadE (SAMN05421795_101184, A0A1N7JNF2)
  deamido-NAD(+) + L-glutamine + ATP + H2O = L-glutamate + AMP + diphosphate + NAD(+) + H(+) [RHEA:24384]

Pathway: NAD(+) biosynthesis (cofactor biosynthesis) in Phaeovulum vinaykumarii.
